Organism: Solanum lycopersicum
Source: PlantRegMap
Method: promoter scan with the factor's binding motif, no further support

Genes with the motif in their promoter (536):
ABCG16, ABCG58, ASAT3, BCCP1, Coi1, ERF-J1, EXPA3, FZY4, GAD2, GRXS25, HSP16-9, Hsp20.0, IAA3, JERF1, LLP, LOG6, MBD5, MBP10, MKS1e, NML2, OSC1, PR-P2, PSK2, ptpkis1, RPL3,
Solyc00g007930.1, Solyc00g008140.1, Solyc00g017530.1, Solyc00g028960.1, Solyc00g082550.1, Solyc00g090650.1, Solyc00g105750.1, Solyc00g110060.1, Solyc00g110070.1, Solyc00g135060.1, Solyc00g181240.1, Solyc00g181250.2, Solyc01g005470.2, Solyc01g006100.2, Solyc01g006680.2, Solyc01g006700.2, Solyc01g006720.2, Solyc01g008250.2, Solyc01g008650.2, Solyc01g008820.2, Solyc01g009470.1, Solyc01g010190.2, Solyc01g010200.2, Solyc01g010410.2, Solyc01g010670.1,
Solyc01g016910.1, Solyc01g020580.1, Solyc01g021660.1, Solyc01g028880.1, Solyc01g038230.1, Solyc01g050080.1, Solyc01g056810.2, Solyc01g057800.1, Solyc01g057880.1, Solyc01g058600.1, Solyc01g060200.1, Solyc01g065700.2, Solyc01g066870.2, Solyc01g067190.1, Solyc01g079540.2, Solyc01g080060.1, Solyc01g080210.2, Solyc01g080360.2, Solyc01g080760.2, Solyc01g080970.2, Solyc01g081420.1, Solyc01g086850.2, Solyc01g088780.2, Solyc01g089930.1, Solyc01g090940.2,
Solyc01g091360.2, Solyc01g094250.2, Solyc01g096000.2, Solyc01g098380.2, Solyc01g102940.2, Solyc01g103760.2, Solyc01g104530.2, Solyc01g104640.2, Solyc01g104880.2, Solyc01g105670.2, Solyc01g105730.1, Solyc01g105800.2, Solyc01g106000.2, Solyc01g106760.2, Solyc01g106970.1, Solyc01g107100.2, Solyc01g107240.2, Solyc01g108340.2, Solyc01g108620.2, Solyc01g109020.1, Solyc01g109120.2, Solyc01g109170.2, Solyc01g109200.2, Solyc01g109600.2, Solyc01g109850.2,
Solyc01g110550.2, Solyc01g111190.2, Solyc01g111480.1, Solyc01g111490.1, Solyc01g112020.2, Solyc02g014420.1, Solyc02g021620.2, Solyc02g023990.2, Solyc02g024050.2, Solyc02g030180.1, Solyc02g030250.2, Solyc02g030500.1, Solyc02g030530.1, Solyc02g032440.1, Solyc02g036410.1, Solyc02g038760.2, Solyc02g050200.1, Solyc02g050320.1, Solyc02g062220.1, Solyc02g062450.1, Solyc02g062780.2, Solyc02g063130.2, Solyc02g063230.1, Solyc02g064770.2, Solyc02g064890.1,
Solyc02g065580.2, Solyc02g068130.2, Solyc02g068940.1, Solyc02g068960.1, Solyc02g070620.2, Solyc02g070640.2, Solyc02g071150.2, Solyc02g071480.2, Solyc02g071540.1, Solyc02g071550.1, Solyc02g072420.1, Solyc02g078160.2, Solyc02g078230.1, Solyc02g078510.2, Solyc02g078710.1, Solyc02g079060.2, Solyc02g079240.1, Solyc02g080070.2, Solyc02g080240.1, Solyc02g080630.2, Solyc02g080640.2, Solyc02g081360.2, Solyc02g081690.1, Solyc02g085550.1, Solyc02g085840.2,
Solyc02g086470.2, Solyc02g086670.2, Solyc02g087400.1, Solyc02g090440.2, Solyc02g090460.2, Solyc02g091070.2, Solyc02g091090.2, Solyc02g092460.2, Solyc02g094140.2, Solyc02g094250.2, Solyc03g005470.2, Solyc03g005940.2, Solyc03g006140.2, Solyc03g006480.1, Solyc03g013400.1, Solyc03g013530.1, Solyc03g019700.1, Solyc03g025190.2, Solyc03g025480.2, Solyc03g025590.2, Solyc03g025680.2, Solyc03g025710.2, Solyc03g025760.2, Solyc03g026110.2, Solyc03g031550.1,
Solyc03g031620.2, Solyc03g034040.1, Solyc03g043870.2, Solyc03g043900.1, Solyc03g043980.1, Solyc03g044230.1, Solyc03g044560.1, Solyc03g045130.1, Solyc03g046330.1, Solyc03g051900.2, Solyc03g059100.1, Solyc03g059120.1, Solyc03g059210.1, Solyc03g059360.1, Solyc03g061610.1, Solyc03g078500.2, Solyc03g080090.2, Solyc03g094040.2, Solyc03g094050.2, Solyc03g095510.2, Solyc03g096520.1, Solyc03g096750.1, Solyc03g097760.2, Solyc03g098750.2, Solyc03g112690.1,
Solyc03g113900.2, Solyc03g114160.1, Solyc03g114370.2, Solyc03g114650.1, Solyc03g115280.1, Solyc03g116660.2, Solyc03g116700.2, Solyc03g116870.2, Solyc03g117590.2, Solyc03g121970.1, Solyc03g122090.2, Solyc03g122200.1, Solyc03g122220.1, Solyc03g124110.1, Solyc04g007860.2, Solyc04g007920.1, Solyc04g008510.2, Solyc04g009420.2, Solyc04g009430.2, Solyc04g009580.2, Solyc04g010250.2, Solyc04g011400.2, Solyc04g011950.1, Solyc04g012080.1, Solyc04g014900.2,
Solyc04g015640.1, Solyc04g015670.1, Solyc04g015930.1, Solyc04g016160.2, Solyc04g016170.1, Solyc04g024600.1, Solyc04g024610.1, Solyc04g024630.1, Solyc04g024950.1, Solyc04g039620.2, Solyc04g039720.1, Solyc04g053050.2, Solyc04g053060.2, Solyc04g053070.1, Solyc04g053080.2, Solyc04g054440.1, Solyc04g056290.2, Solyc04g071120.2, Solyc04g071270.1, Solyc04g076110.2, Solyc04g076170.1, Solyc04g076650.1, Solyc04g077460.2, Solyc04g077500.2, Solyc04g078280.2,
Solyc04g079060.2, Solyc04g079170.2, Solyc04g079680.2, Solyc04g080830.2, Solyc04g080910.1, Solyc04g080950.2, Solyc04g081080.1, Solyc04g081140.1, Solyc04g082960.1, Solyc05g006110.2, Solyc05g009950.2, Solyc05g010460.2, Solyc05g010590.2, Solyc05g013660.2, Solyc05g016450.1, Solyc05g016620.1, Solyc05g017830.1, Solyc05g018200.1, Solyc05g025670.1, Solyc05g026100.1, Solyc05g026240.1, Solyc05g026450.1, Solyc05g040020.1, Solyc05g040030.1, Solyc05g041580.1,
Solyc05g046030.2, Solyc05g046080.1, Solyc05g046240.1, Solyc05g048840.1, Solyc05g052060.1, Solyc05g052230.1, Solyc05g054290.1, Solyc05g054730.2, Solyc05g055690.1, Solyc05g055780.2, Solyc05g056400.2, Solyc06g005940.2, Solyc06g007200.2, Solyc06g009630.1, Solyc06g010060.1, Solyc06g010130.1, Solyc06g010150.1, Solyc06g010230.2, Solyc06g011320.1, Solyc06g011400.2, Solyc06g011660.1, Solyc06g018040.1, Solyc06g024390.1, Solyc06g034300.1, Solyc06g034380.1,
Solyc06g035410.1, Solyc06g035870.2, Solyc06g036020.1, Solyc06g048550.1, Solyc06g051430.2, Solyc06g053740.2, Solyc06g054590.2, Solyc06g060580.1, Solyc06g060780.2, Solyc06g060910.1, Solyc06g062860.2, Solyc06g065170.2, Solyc06g065500.2, Solyc06g066420.2, Solyc06g066600.2, Solyc06g066760.2, Solyc06g068500.2, Solyc06g069120.2, Solyc06g069680.1, Solyc06g071930.1, Solyc06g072320.2, Solyc06g072680.2, Solyc06g072850.1, Solyc06g073000.2, Solyc06g073230.2,
Solyc06g073430.2, Solyc06g074050.1, Solyc06g074210.2, Solyc06g074220.2, Solyc06g074750.1, Solyc06g074850.2, Solyc06g075530.1, Solyc06g075800.1, Solyc06g076780.2, Solyc06g076940.2, Solyc06g084490.1, Solyc07g005280.2, Solyc07g007180.2, Solyc07g007380.2, Solyc07g007960.2, Solyc07g008770.2, Solyc07g009100.2, Solyc07g009510.1, Solyc07g016220.2, Solyc07g017380.1, Solyc07g017410.2, Solyc07g018160.1, Solyc07g019640.1, Solyc07g021740.1, Solyc07g026740.1,
Solyc07g042360.1, Solyc07g042730.2, Solyc07g042740.2, Solyc07g043110.1, Solyc07g043710.2, Solyc07g045370.2, Solyc07g049510.1, Solyc07g051960.1, Solyc07g051970.1, Solyc07g051980.1, Solyc07g053620.2, Solyc07g054790.1, Solyc07g056390.2, Solyc07g061830.1, Solyc07g062250.2, Solyc07g064200.2, Solyc07g064280.2, Solyc07g064880.2, Solyc07g064910.2, Solyc07g066370.2, Solyc07g066650.2, Solyc07g066670.2, Solyc08g005190.2, Solyc08g005310.2, Solyc08g007090.1,
Solyc08g007780.2, Solyc08g013780.1, Solyc08g014260.1, Solyc08g015890.1, Solyc08g016440.2, Solyc08g036480.1, Solyc08g041860.1, Solyc08g042140.2, Solyc08g045770.1, Solyc08g045780.2, Solyc08g045870.2, Solyc08g060820.1, Solyc08g061200.2, Solyc08g061230.2, Solyc08g062030.1, Solyc08g062720.1, Solyc08g065210.1, Solyc08g066440.2, Solyc08g067730.1, Solyc08g068530.2, Solyc08g068840.2, Solyc08g069130.1, Solyc08g074420.2, Solyc08g075300.2, Solyc08g075510.2,
Solyc08g075780.2, Solyc08g076090.2, Solyc08g076100.2, Solyc08g076840.2, Solyc08g077520.2, Solyc08g078290.1, Solyc08g080050.2, Solyc09g005070.1, Solyc09g008110.1, Solyc09g008550.2, Solyc09g009240.1, Solyc09g011190.1, Solyc09g014760.2, Solyc09g014840.1, Solyc09g015800.1, Solyc09g016930.1, Solyc09g018700.1, Solyc09g018970.1, Solyc09g030410.1, Solyc09g056120.1, Solyc09g057750.1, Solyc09g061770.1, Solyc09g063070.2, Solyc09g065600.2, Solyc09g074280.1,
Solyc09g075220.1, Solyc09g082880.1, Solyc09g082960.1, Solyc09g083030.1, Solyc09g089920.1, Solyc09g091170.2, Solyc09g091480.2, Solyc09g092730.1, Solyc09g097760.2, Solyc09g098120.2, Solyc10g005080.2, Solyc10g007160.1, Solyc10g007170.1, Solyc10g007710.2, Solyc10g007800.2, Solyc10g008230.1, Solyc10g008820.2, Solyc10g008910.1, Solyc10g011770.2, Solyc10g017490.1, Solyc10g018230.1, Solyc10g019160.1, Solyc10g036650.1, Solyc10g039240.1, Solyc10g039250.1,
Solyc10g044730.1, Solyc10g044980.1, Solyc10g045050.1, Solyc10g046780.1, Solyc10g046850.1, Solyc10g048010.1, Solyc10g048150.1, Solyc10g049310.1, Solyc10g050060.1, Solyc10g050870.1, Solyc10g054100.1, Solyc10g055460.1, Solyc10g055600.1, Solyc10g061830.1, Solyc10g062250.1, Solyc10g062310.1, Solyc10g076490.1, Solyc10g076890.1, Solyc10g078290.1, Solyc10g078440.1, Solyc10g078640.1, Solyc10g080130.1, Solyc10g083600.1, Solyc10g084140.1, Solyc10g084600.1,
Solyc10g085580.1, Solyc10g086120.1, Solyc10g086280.1, Solyc10g086390.1, Solyc11g005470.1, Solyc11g007790.1, Solyc11g011910.1, Solyc11g012010.1, Solyc11g012630.1, Solyc11g020500.1, Solyc11g020580.1, Solyc11g021040.1, Solyc11g027770.1, Solyc11g042620.1, Solyc11g043180.1, Solyc11g045050.1, Solyc11g045210.1, Solyc11g050810.1, Solyc11g051200.1, Solyc11g062090.1, Solyc11g065420.1, Solyc11g069940.1, Solyc11g071280.1, Solyc12g005400.1, Solyc12g005790.1,
Solyc12g006590.1, Solyc12g008510.1, Solyc12g008570.1, Solyc12g009010.1, Solyc12g010820.1, Solyc12g010870.1, Solyc12g014310.1, Solyc12g015680.1, Solyc12g017460.1, Solyc12g017540.1, Solyc12g020120.1, Solyc12g035230.1, Solyc12g035700.1, Solyc12g036780.1, Solyc12g038230.1, Solyc12g038800.1, Solyc12g038810.1, Solyc12g041920.1, Solyc12g042630.1, Solyc12g043100.1, Solyc12g049220.1, Solyc12g055730.1, Solyc12g055950.1, Solyc12g062920.1, Solyc12g077600.1,
Solyc12g087980.1, Solyc12g088650.1, Solyc12g089110.1, Solyc12g094490.1, Solyc12g096080.1, Solyc12g098490.1, Solyc12g098620.1, Solyc12g098850.1, Solyc12g099310.1, Solyc12g099930.1, sumo

Regulon: Solyc02g089420.1 targets
